# Glycerophospholipid metabolism - Devosia polycyclovorans
KEGG pathway dpv00564
Organism: Devosia polycyclovorans (Prokaryotes > Bacteria > Alphaproteobacteria > Devosia)
Projected from a reference pathway through KEGG orthologs, so not all of it need apply to this organism.
Class: Metabolism > Lipid metabolism

## Reactions
- Phosphatidate => CDP-diacylglycerol. CTP + Phosphatidate <=> Diphosphate + CDP-diacylglycerol (R01799, EC 2.7.7.41). Catalysed by phosphatidate cytidylyltransferase: ACE4RL_12415.
- sn-Glycero-3-phosphocholine => sn-Glycerol 3-phosphate + Choline. sn-Glycero-3-phosphocholine + H2O <=> Choline + sn-Glycerol 3-phosphate (R01030, EC 3.1.4.46). Catalysed by glycerophosphoryl diester phosphodiesterase: ACE4RL_01255, ACE4RL_14540, ACE4RL_15990.
- sn-Glycerol 3-phosphate <=> Glycerone phosphate. sn-Glycerol 3-phosphate + NAD+ <=> Glycerone phosphate + NADH + H+ (R00842, EC 1.1.1.94). Catalysed by glycerol-3-phosphate dehydrogenase (NAD(P)+): ACE4RL_04015.
- 1-Acyl-sn-glycerol 3-phosphate => Phosphatidate. Phosphatidate + CoA <=> 1-Acyl-sn-glycerol 3-phosphate + Acyl-CoA (R02241, EC 2.3.1.51). Catalysed by 1-acyl-sn-glycerol-3-phosphate acyltransferase: ACE4RL_03765.
- sn-Glycerol 3-phosphate <=> Glycerone phosphate. sn-Glycerol 3-phosphate + NADP+ <=> Glycerone phosphate + NADPH + H+ (R00844, EC 1.1.1.94). Catalysed by glycerol-3-phosphate dehydrogenase (NAD(P)+): ACE4RL_04015.
- sn-Glycerol 3-phosphate <=> Glycerone phosphate. sn-Glycerol 3-phosphate + FAD <=> Glycerone phosphate + FADH2 (R00848, EC 1.1.5.3). Catalysed by glycerol-3-phosphate dehydrogenase: glpD (ACE4RL_17065).
- sn-Glycerol 3-phosphate => 1-Acyl-sn-glycerol 3-phosphate. Acyl phosphate + sn-Glycerol 3-phosphate <=> 1-Acyl-sn-glycerol 3-phosphate + Orthophosphate (R12241, EC 2.3.1.275). Catalysed by acyl phosphate:glycerol-3-phosphate acyltransferase: plsY (ACE4RL_11900).
- sn-Glycero-3-phosphoethanolamine => Ethanolamine + sn-Glycerol 3-phosphate. sn-Glycero-3-phosphoethanolamine + H2O <=> Ethanolamine + sn-Glycerol 3-phosphate (R01470, EC 3.1.4.46). Catalysed by glycerophosphoryl diester phosphodiesterase: ACE4RL_01255, ACE4RL_14540, ACE4RL_15990.
- CDP-diacylglycerol => Phosphatidylglycerophosphate. CDP-diacylglycerol + sn-Glycerol 3-phosphate <=> CMP + Phosphatidylglycerophosphate (R01801, EC 2.7.8.5). Catalysed by CDP-diacylglycerol---glycerol-3-phosphate 3-phosphatidyltransferase: pgsA (ACE4RL_08130).
- Phosphatidylglycerol => Cardiolipin. 2 Phosphatidylglycerol <=> Cardiolipin + Glycerol (R07390, EC 2.7.8.-). Catalysed by cardiolipin synthase A/B: cls (ACE4RL_13405), ACE4RL_18120.

## Other genes on the map
- ACE4RL_05060: alpha/beta fold hydrolase [K01048; EC 3.1.1.5]
